A KEGG organism pathway
Organism: Panulirus ornatus (ornate spiny lobster) (Eukaryotes > Animals > other Arthropods > Crustaceans)
Projected from a reference pathway through KEGG orthologs, so not all of it need apply to this organism.
Only part of this genome's gene assignments is listed here.

Reactions
2-Oxo-3-hydroxy-4-phosphobutanoate <=> O-Phospho-4-hydroxy-L-threonine. O-Phospho-4-hydroxy-L-threonine + 2-Oxoglutarate <=> 2-Oxo-3-hydroxy-4-phosphobutanoate + L-Glutamate (R05085, EC 2.6.1.52). Catalysed by phosphoserine aminotransferase: 139761878.
Pyridoxal => Pyridoxal phosphate. ATP + Pyridoxal <=> ADP + Pyridoxal phosphate (R00174, EC 2.7.1.35). Catalysed by pyridoxine kinase: Pdxk (139755073).
Pyridoxal phosphate => Pyridoxal. Pyridoxal phosphate + H2O <=> Pyridoxal + Orthophosphate (R00173, EC 3.1.3.74). Catalysed by pyridoxal phosphate phosphatase PHOSPHO2: 139747381.
Pyridoxine => Pyridoxine phosphate. ATP + Pyridoxine <=> ADP + Pyridoxine phosphate (R01909, EC 2.7.1.35). Catalysed by pyridoxine kinase: Pdxk.
Pyridoxine phosphate => Pyridoxine. Pyridoxine + Orthophosphate <=> Pyridoxine phosphate + H2O (R01911, EC 3.1.3.74). Catalysed by pyridoxal phosphate phosphatase PHOSPHO2: 139747381.
Pyridoxamine => Pyridoxamine phosphate. ATP + Pyridoxamine <=> ADP + Pyridoxamine phosphate (R02493, EC 2.7.1.35). Catalysed by pyridoxine kinase: Pdxk.
Pyridoxamine phosphate => Pyridoxamine. Pyridoxamine + Orthophosphate <=> Pyridoxamine phosphate + H2O (R02494, EC 3.1.3.74). Catalysed by pyridoxal phosphate phosphatase PHOSPHO2: 139747381.

Name of this pathway: Vitamin B6 metabolism - Panulirus ornatus (ornate spiny lobster)
KEGG pathway porn00750
Class: Metabolism > Metabolism of cofactors and vitamins
